RNA degradation - Halolamina sp. CBA1230
KEGG pathway haln03018
Organism: Halolamina sp. CBA1230 (Prokaryotes > Archaea > Methanobacteriota > Halolamina)
Genes are placed on KEGG's reference pathway by orthology. The organism may not use every step.
Only part of this genome's gene assignments is listed here.
Class: Genetic Information Processing > Folding, sorting and degradation

## Genes
- eno (B4589_004950): phosphopyruvate hydratase [K01689; EC 4.2.1.11]
- dnaK (B4589_002900): molecular chaperone DnaK [K04043]
